Organism: Vaccinium macrocarpon
Source: MapMan bin assignment (PLAZA 5.0)

Biosynthesis (152):
vmacro08538, vmacro18616, vmacro18315, vmacro09991, vmacro06402, vmacro02084, vmacro19031, vmacro03910, vmacro08559, vmacro08635, vmacro02220, vmacro23029, vmacro09477, vmacro12370, vmacro05131, vmacro17385, vmacro19466, vmacro05848, vmacro21340, vmacro00686, vmacro19822, vmacro12463, vmacro20525, vmacro06962, vmacro19882,
vmacro23439, vmacro02241, vmacro15787, vmacro04351, vmacro08369, vmacro22693, vmacro04721, vmacro02978, vmacro19196, vmacro05674, vmacro15790, vmacro23108, vmacro15269, vmacro01026, vmacro03278, vmacro22220, vmacro21315, vmacro09714, vmacro22193, vmacro23113, vmacro19522, vmacro05127, vmacro06319, vmacro02078, vmacro13124,
vmacro18393, vmacro21246, vmacro15022, vmacro06416, vmacro21484, vmacro17459, vmacro22907, vmacro16487, vmacro23219, vmacro03342, vmacro23230, vmacro19403, vmacro06981, vmacro15806, vmacro00506, vmacro17167, vmacro15361, vmacro20483, vmacro09661, vmacro17610, vmacro21485, vmacro16867, vmacro10759, vmacro14471, vmacro07822,
vmacro05058, vmacro07557, vmacro01750, vmacro01381, vmacro05805, vmacro15567, vmacro22908, vmacro12957, vmacro14905, vmacro01705, vmacro18022, vmacro06015, vmacro23440, vmacro09738, vmacro01129, vmacro02118, vmacro02939, vmacro18181, vmacro10761, vmacro17127, vmacro02625, vmacro00333, vmacro06268, vmacro21022, vmacro18426,
vmacro00714, vmacro08669, vmacro18376, vmacro14604, vmacro11744, vmacro20115, vmacro21000, vmacro11871, vmacro12197, vmacro00507, vmacro23188, vmacro01725, vmacro04352, vmacro18661, vmacro07742, vmacro12996, vmacro15087, vmacro06316, vmacro02237, vmacro20018, vmacro19942, vmacro09527, vmacro17477, vmacro04537, vmacro04064,
vmacro20743, vmacro14478, vmacro01999, vmacro17994, vmacro18585, vmacro22690, vmacro15789, vmacro18815, vmacro04009, vmacro18767, vmacro17636, vmacro17064, vmacro22909, vmacro08560, vmacro21413, vmacro13807, vmacro10212, vmacro19523, vmacro05985, vmacro01337, vmacro20523, vmacro02509, vmacro09660, vmacro13413, vmacro04876,
vmacro19724, vmacro01998

Degradation (53):
vmacro08808, vmacro13564, vmacro10359, vmacro01670, vmacro09508, vmacro19997, vmacro00635, vmacro09169, vmacro01879, vmacro13563, vmacro13417, vmacro14665, vmacro11699, vmacro22030, vmacro05594, vmacro03375, vmacro01636, vmacro19505, vmacro09521, vmacro01069, vmacro16938, vmacro11755, vmacro11242, vmacro01228, vmacro14790,
vmacro17882, vmacro12332, vmacro07980, vmacro09251, vmacro05442, vmacro18095, vmacro23489, vmacro15431, vmacro11209, vmacro16487, vmacro13400, vmacro19763, vmacro06402, vmacro03645, vmacro16565, vmacro09424, vmacro15163, vmacro17514, vmacro17070, vmacro13024, vmacro18672, vmacro09423, vmacro16935, vmacro16128, vmacro03181,
vmacro08180, vmacro19998, vmacro13788

Racemization (4):
vmacro02559, vmacro02557, vmacro13949, vmacro02558

MapMan bin: Amino acid metabolism
Identifier: 4
Child terms with annotated genes: Amino acid metabolism > biosynthesis (152); Amino acid metabolism > degradation (53); Amino acid metabolism > amino acid racemization (4)
